One subsystem of EMBL GEMs Orenia marismortui DSM 5156, a genome-scale metabolic model of Orenia marismortui DSM 5156: 3 reactions and 3 genes.
The model file names no subsystems; reactions are grouped by the subsystem or pathway that their identifiers have in BiGG, VMH, KEGG or MetaCyc, so a group may be only a fragment of its pathway.

- FMN + H2O -> Phosphate + Riboflavin in the cytosol. ACP1 FMN (EC 3.1.3.2), encoded by WP_018250200.1.
- GTP + 3 H2O -> Formate + 2 H+ + Diphosphate + 2 5 Diamino 6 hydroxy 4 5 phosphoribosylamino pyrimidine in the cytosol. GTP cyclohydrolase II, encoded by WP_018250236.1.
- H+ + H2O + 2 5 Diamino 6 hydroxy 4 5 phosphoribosylamino pyrimidine -> 5-Amino-6-(5'-phosphoribosylamino)uracil + Ammonium in the cytosol. Diaminohydroxyphosphoribosylaminopyrimidine deaminase, encoded by WP_018250234.1.

Genes: WP_018250200.1, WP_018250234.1, WP_018250236.1

Subsystem: Riboflavin metabolism